# Lipopolysaccharide biosynthesis - Orbus wheelerorum
KEGG pathway owh00540
Organism: Orbus wheelerorum (Prokaryotes > Bacteria > other Gammaproteobacteria > Orbus)
Projected from a reference pathway through KEGG orthologs, so not all of it need apply to this organism.
Class: Metabolism > Glycan biosynthesis and metabolism

Lipopolysaccharide (LPS) is the major component of the outer membrane of Gram-negative bacteria consisting of three domains: a hydrophobic anchor called lipid A, a non-repeating core oligosaccharide (OS) and a repetitive glycan polymer called O-antigen or O-polysaccharide (O-PS). The enzymes for the biosynthesis of lipid A are well conserved among Gram-negative bacterial species. The core OS connecting lipid A with O-antigen is divided into inner and outer parts. Five core types, K-12 and R1-R4, are identified in Escherichia coli, with the common inner part composed of Kdo (ketodeoxyoctulosonic acid) and Hep (heptose) residues and the outer part made of various sugar residues. O-antigen is the most variable part used for serotyping of pathogenic Escherichia coli, where about 170 types are known. All three domains are involved in toxicity, pathogenicity, antimicrobial resistance and other activities.

## KDO2-lipid A biosynthesis, Raetz pathway, LpxL-LpxM type (module M00060, partly present)
1. UDP-N-acetyl-alpha-D-glucosamine => UDP-3-O-(3-hydroxytetradecanoyl)-N-acetylglucosamine. (3R)-3-Hydroxytetradecanoyl-[acyl-carrier protein] + UDP-N-acetyl-alpha-D-glucosamine <=> Acyl-carrier protein + UDP-3-O-(3-hydroxytetradecanoyl)-N-acetylglucosamine (R04567, EC 2.3.1.129). Catalysed by UDP-N-acetylglucosamine acyltransferase: lpxA (RHO14_01085).
2. UDP-3-O-(3-hydroxytetradecanoyl)-N-acetylglucosamine => UDP-3-O-(3-hydroxytetradecanoyl)-D-glucosamine. UDP-3-O-(3-hydroxytetradecanoyl)-N-acetylglucosamine + H2O <=> UDP-3-O-(3-hydroxytetradecanoyl)-D-glucosamine + Acetate (R04587, EC 3.5.1.108). Catalysed by UDP-3-O-[3-hydroxymyristoyl] N-acetylglucosamine deacetylase: lpxC (RHO14_03855).
3. UDP-3-O-(3-hydroxytetradecanoyl)-D-glucosamine => UDP-2,3-bis(3-hydroxytetradecanoyl)glucosamine. UDP-3-O-(3-hydroxytetradecanoyl)-D-glucosamine + (3R)-3-Hydroxytetradecanoyl-[acyl-carrier protein] <=> UDP-2,3-bis(3-hydroxytetradecanoyl)glucosamine + Acyl-carrier protein (R04550, EC 2.3.1.191). Catalysed by UDP-3-O-[3-hydroxymyristoyl] glucosamine N-acyltransferase: lpxD (RHO14_01995).
4. UDP-2,3-bis(3-hydroxytetradecanoyl)glucosamine => Lipid X. UDP-2,3-bis(3-hydroxytetradecanoyl)glucosamine + H2O <=> UMP + Lipid X (R04549, EC 3.6.1.54). Catalysed by UDP-2,3-diacylglucosamine hydrolase: RHO14_05590.
5. UDP-2,3-bis(3-hydroxytetradecanoyl)glucosamine + Lipid X => Lipid A disaccharide. UDP-2,3-bis(3-hydroxytetradecanoyl)glucosamine + Lipid X <=> UDP + Lipid A disaccharide (R04606, EC 2.4.1.182). Catalysed by lipid-A-disaccharide synthase: lpxB (RHO14_01090).
6. Lipid A disaccharide => 2,3,2'3'-Tetrakis(3-hydroxytetradecanoyl)-D-glucosaminyl-1,6-beta-D-glucosamine 1,4'-bisphosphate. ATP + Lipid A disaccharide <=> ADP + 2,3,2'3'-Tetrakis(3-hydroxytetradecanoyl)-D-glucosaminyl-1,6-beta-D-glucosamine 1,4'-bisphosphate (R04657, EC 2.7.1.130). Catalysed by tetraacyldisaccharide 4'-kinase: lpxK (RHO14_05040).
7. 2,3,2'3'-Tetrakis(3-hydroxytetradecanoyl)-D-glucosaminyl-1,6-beta-D-glucosamine 1,4'-bisphosphate => 3-Deoxy-D-manno-octulosonyl-lipid IV(A). 2,3,2'3'-Tetrakis(3-hydroxytetradecanoyl)-D-glucosaminyl-1,6-beta-D-glucosamine 1,4'-bisphosphate + CMP-3-deoxy-D-manno-octulosonate <=> 3-Deoxy-D-manno-octulosonyl-lipid IV(A) + CMP (R04658, EC 2.4.99.12). Catalysed by 3-deoxy-D-manno-octulosonic-acid transferase: waaA (RHO14_11895).
8. 3-Deoxy-D-manno-octulosonyl-lipid IV(A) => KDO2-lipid IVA. 3-Deoxy-D-manno-octulosonyl-lipid IV(A) + CMP-3-deoxy-D-manno-octulosonate <=> KDO2-lipid IVA + CMP (R05074, EC 2.4.99.13). Catalysed by 3-deoxy-D-manno-octulosonic-acid transferase: waaA.
9. KDO2-lipid IVA => Lauroyl-KDO2-lipid IV(A). Dodecanoyl-[acyl-carrier protein] + KDO2-lipid IVA <=> Lauroyl-KDO2-lipid IV(A) + Acyl-carrier protein (R05146, EC 2.3.1.241). Catalysed by Kdo2-lipid IVA lauroyltransferase/acyltransferase: lpxL (RHO14_02845), lpxL (RHO14_02850).
10. Lauroyl-KDO2-lipid IV(A) => KDO2-lipid A. Reaction R05075. No gene is listed for this step.

## Further reactions
  1-Dephospho-KDO2-lipid A => 1-PEtN-KDO2-lipid A. Phosphatidylethanolamine + 1-Dephospho-KDO2-lipid A <=> Diacylglycerol + 1-PEtN-KDO2-lipid A (R12202, EC 2.7.8.43). Catalysed by lipid A ethanolaminephosphotransferase: eptA (RHO14_00800).
  Lipid IIA => Lipid IIB. Palmitoylphosphatidylcholine + Lipid IIA <=> 2-Acyl-sn-glycero-3-phosphocholine + Lipid IIB (R12206, EC 2.3.1.251). Catalysed by lipid IVA palmitoyltransferase: pagP (RHO14_10100).
  2,3,2'3'-Tetrakis(3-hydroxytetradecanoyl)-D-glucosaminyl-1,6-beta-D-glucosamine 1,4'-bisphosphate => Lipid IVB. Palmitoylphosphatidylcholine + 2,3,2'3'-Tetrakis(3-hydroxytetradecanoyl)-D-glucosaminyl-1,6-beta-D-glucosamine 1,4'-bisphosphate <=> 2-Acyl-sn-glycero-3-phosphocholine + Lipid IVB (R12187, EC 2.3.1.251). Catalysed by lipid IVA palmitoyltransferase: pagP.
  Deacyl-lipid IVA => Deacyl-lipid IVB. Palmitoylphosphatidylcholine + Deacyl-lipid IVA <=> 2-Acyl-sn-glycero-3-phosphocholine + Deacyl-lipid IVB (R12200, EC 2.3.1.251). Catalysed by lipid IVA palmitoyltransferase: pagP.
  KDO2-lipid A => KDO2-lipid A 1-diphosphate. di-trans,poly-cis-Undecaprenyl diphosphate + KDO2-lipid A <=> di-trans,poly-cis-Undecaprenyl phosphate + KDO2-lipid A 1-diphosphate (R11186, EC 2.7.4.29). Catalysed by Kdo2-lipid A phosphotransferase: RHO14_04160.
  KDO2-lipid A => KDO2-lipid A 1-(2-aminoethyl diphosphate). Phosphatidylethanolamine + KDO2-lipid A <=> Diacylglycerol + KDO2-lipid A 1-(2-aminoethyl diphosphate) (R11555, EC 2.7.8.43). Catalysed by lipid A ethanolaminephosphotransferase: eptA.
  KDO2-lipid A 1-(2-aminoethyl diphosphate) => KDO2-lipid A 1,4'-bis(2-aminoethyl diphosphate). Phosphatidylethanolamine + KDO2-lipid A 1-(2-aminoethyl diphosphate) <=> Diacylglycerol + KDO2-lipid A 1,4'-bis(2-aminoethyl diphosphate) (R11557, EC 2.7.8.43). Catalysed by lipid A ethanolaminephosphotransferase: eptA.
  KDO2-lipid A => C16-KDO2-lipid A. Palmitoylphosphatidylcholine + KDO2-lipid A <=> 2-Acyl-sn-glycero-3-phosphocholine + C16-KDO2-lipid A (R12211, EC 2.3.1.251). Catalysed by lipid IVA palmitoyltransferase: pagP.
  Octadecanoyl-[acyl-carrier protein] + H. pylori KDO2-lipid IVA <=> Stearoyl-KDO2-lipid IVA + Acyl-carrier protein (R12193, EC 2.3.1.-). Catalysed by Kdo2-lipid IVA lauroyltransferase/acyltransferase: lpxL.
  3-Deoxy-D-manno-octulosonyl-lipid IV(A) + CMP-3-deoxy-D-manno-octulosonate <=> Di[3-deoxy-D-manno-octulosonyl]-lipid IV(A) + CMP (R06285, EC 2.4.99.13). Catalysed by 3-deoxy-D-manno-octulosonic-acid transferase: waaA.

## Other genes on the map
  rfaC (RHO14_10875): (GenBank) lipopolysaccharide heptosyltransferase RfaC [K02841; EC 2.4.99.23]
  rfaF (RHO14_10880): (GenBank) ADP-heptose--LPS heptosyltransferase RfaF [K02843; EC 2.4.99.24]
  RHO14_06270: glycosyltransferase family 2 protein [K12983; EC 2.4.1.-]
